Organism: Homo sapiens
Source: HumanCyc (gene list; steps from MetaCyc)
The source copy stores no step order; order and directions below are inferred from shared metabolites.

Reactions in order:
1. UDP-α-D-galactose + an N-acylsphingosine => a β-D-galactosyl-N-acylsphingosine + UDP + H+ (EC 2.4.1.47)
   enzyme: ceramide β-D-galactosyltransferase, encoded by UGT8; located in endoplasmic reticulum membrane
2. UDP-α-D-galactose + a β-D-galactosyl-N-acylsphingosine => a digalactosylceramide + UDP + H+ (EC 2.4.1.241)
3. 3'-phosphoadenylyl-sulfate + a digalactosylceramide => a digalactosylceramide sulfate + adenosine 3',5'-bisphosphate + H+ (EC 2.8.2.11)
   enzyme: digalactosylceramide sulfotransferase, encoded by GAL3ST1; located in plasma membrane (sensu Animalia)
4. CMP-N-acetyl-β-neuraminate + a β-D-galactosyl-N-acylsphingosine => a ganglioside GM4 + CMP + H+ (EC 2.4.3.9)
   enzyme: galactosylceramide α-2,3-sialyltransferase, encoded by ST3GAL5; located in plasma membrane (sensu Animalia), Golgi apparatus
   follows step 1
5. 3'-phosphoadenylyl-sulfate + a β-D-galactosyl-N-acylsphingosine => adenosine 3',5'-bisphosphate + an N-acyl-1-beta-D-(3-O-sulfo)-galactosyl-sphing-4-enine + H+ (EC 2.8.2.11)
   enzyme: beta-galactosyl-N-acylsphingosine sulfotransferase, encoded by GAL3ST1; located in plasma membrane (sensu Animalia)
   follows step 1

Genes (3): UGT8, GAL3ST1, ST3GAL5

Pathway name: gala-series glycosphingolipids biosynthesis

Identifier: PWY-7840
Synonyms: ganglioside GM4 biosynthesis; galaglycosphingolipids biosynthesis
Pathway class: Sphingolipid Biosynthesis
Expected taxonomic range: Metazoa
